# Cytoskeleton organisation > microfilament network > actin polymerisation > actin-depolymerizing factor (ADF)

Organism: Avicennia marina
Source: MapMan bin assignment (PLAZA 5.0)

Genes assigned to this bin (16):
MSTRG.4136, MSTRG.17488, MSTRG.18588, MSTRG.5446, MSTRG.8733, MSTRG.10270, MSTRG.18589, MSTRG.28218, MSTRG.21186, MSTRG.5683, MSTRG.26760, MSTRG.21187, MSTRG.20004, MSTRG.20818, MSTRG.27651, MSTRG.9893

Identifier: 20.2.2.8
Parent bin: Cytoskeleton organisation > microfilament network > actin polymerisation
